MapMan bin: Carbohydrate metabolism > oxidative pentose phosphate pathway > oxidative phase
Species: Triticum turgidum
Database: MapMan bin assignment (PLAZA 5.0)
Identifier: 3.9.1
Parent bin: Carbohydrate metabolism > oxidative pentose phosphate pathway
Child terms with annotated genes: Carbohydrate metabolism > oxidative pentose phosphate pathway > oxidative phase > glucose-6-phosphate dehydrogenase (10); Carbohydrate metabolism > oxidative pentose phosphate pathway > oxidative phase > 6-phosphogluconolactonase (5); Carbohydrate metabolism > oxidative pentose phosphate pathway > oxidative phase > 6-phosphogluconate dehydrogenase (6)

Carbohydrate metabolism > oxidative pentose phosphate pathway > oxidative phase > glucose-6-phosphate dehydrogenase (10):
TRITD2Av1G015200 TRITD2Av1G207630 TRITD2Bv1G020020 TRITD2Bv1G171820 TRITD4Av1G063640 TRITD4Bv1G112200 TRITD6Av1G052520 TRITD6Av1G131780 TRITD6Bv1G064360 TRITD6Bv1G126600

Carbohydrate metabolism > oxidative pentose phosphate pathway > oxidative phase > 6-phosphogluconolactonase (5):
TRITD2Bv1G069330, TRITD7Av1G112100, TRITD2Av1G058970, TRITD5Bv1G169410, TRITD5Av1G179970

Carbohydrate metabolism > oxidative pentose phosphate pathway > oxidative phase > 6-phosphogluconate dehydrogenase (6):
TRITD1Av1G203880, TRITD7Av1G007490, TRITD1Bv1G198650, TRITD3Bv1G270260, TRITD7Av1G026880, TRITD7Av1G001090
